Aromatic Compound degradation in Halomonas desiderata SP1
Subsystem of EMBL GEMs Halomonas desiderata SP1, a genome-scale metabolic model of Halomonas desiderata SP1. It holds 4 reactions and 1 gene.
The model file names no subsystems; reactions are grouped by the subsystem or pathway that their identifiers have in BiGG, VMH, KEGG or MetaCyc, so a group may be only a fragment of its pathway.

- ATP + CoA + 4 H+ + Benzoate -> AMP + Diphosphate + Benzoyl-CoA in the cytosol. Benzoate CoA ligase (EC 6.2.1.25), encoded by WP_086509453.1.
- CoA + 4 H+ + O-Succinylbenzoyl-CoA <-> Succinyl-CoA + Benzoyl-CoA in the cytosol. Benzoylsuccinyl-CoA thiolase, no gene assigned.
- 4-Hydroxybenzoate + Succinyl-CoA <-> Succinate + 4 hydroxybenoyl CoA in the cytosol. Succinyl:4-hydroxybenzoate CoA transferase, no gene assigned.
- 4-Hydroxybenzoate + ATP + CoA -> AMP + Diphosphate + 4 hydroxybenoyl CoA in the cytosol. 4-hydroxybenzoate--coenzyme A ligase (EC 6.2.1.27), encoded by WP_086509453.1.